DTDP-L-rhamnose biosynthesis in Sediminitomix flava

Class: Carbohydrate biosynthesis. Proteins placed by automatic annotation (unreviewed entries).

Member: dTDP-4-dehydrorhamnose 3,5-epimerase (EC 5.1.3.13). Genes: BC781_106304 (A0A315Z6C3)
  dTDP-4-dehydro-6-deoxy-alpha-D-glucose = dTDP-4-dehydro-beta-L-rhamnose [RHEA:16969]
Member: dTDP-4-dehydrorhamnose reductase (EC 1.1.1.133). Genes: BC781_10743 (A0A315Z4P7), BC781_106305 (A0A315Z6Y9), BC781_1011281 (A0A315ZHV6)
  dTDP-beta-L-rhamnose + NADP(+) = dTDP-4-dehydro-beta-L-rhamnose + NADPH + H(+) [RHEA:21796]
